A KEGG organism pathway
Organism: Bacteroides stercoris (Prokaryotes > Bacteria > Bacteroidota > Bacteroides)
Projected from a reference pathway through KEGG orthologs, so not all of it need apply to this organism.

## Reaction sequence 1
Step 1: L-Glutamine => Carbamoyl phosphate. 2 ATP + L-Glutamine + HCO3- + H2O <=> 2 ADP + Orthophosphate + L-Glutamate + Carbamoyl phosphate (R00575, EC 6.3.5.5). Catalysed by carbamoyl-phosphate synthase large subunit: carB (K6V31_03640), carB (K6V31_13715); carbamoyl-phosphate synthase small subunit: carA (K6V31_03645).
Step 2: Carbamoyl phosphate => N-Carbamoyl-L-aspartate. Carbamoyl phosphate + L-Aspartate <=> Orthophosphate + N-Carbamoyl-L-aspartate (R01397, EC 2.1.3.2). Catalysed by aspartate carbamoyltransferase catalytic subunit: pyrB (K6V31_02340); aspartate carbamoyltransferase regulatory subunit: pyrI (K6V31_02335).
Step 3: N-Carbamoyl-L-aspartate <=> (S)-Dihydroorotate. (S)-Dihydroorotate + H2O <=> N-Carbamoyl-L-aspartate (R01993, EC 3.5.2.3). Catalysed by dihydroorotase: K6V31_00125.
Step 4: (S)-Dihydroorotate <=> Orotate. (S)-Dihydroorotate + Fumarate <=> Orotate + Succinate (R01867, EC 1.3.98.1). Catalysed by dihydroorotate dehydrogenase (fumarate): K6V31_04520. Alternatively: (S)-Dihydroorotate + NAD+ <=> Orotate + H+ + NADH (R01869, EC 1.3.1.14). Catalysed by dihydroorotate dehydrogenase electron transfer subunit: K6V31_03255; dihydroorotate dehydrogenase (NAD+) catalytic subunit: K6V31_03260.
Step 5: Orotate + 5-Phospho-alpha-D-ribose 1-diphosphate <=> Orotidine 5'-phosphate. Orotidine 5'-phosphate + Diphosphate <=> Orotate + 5-Phospho-alpha-D-ribose 1-diphosphate (R01870, EC 2.4.2.10). Catalysed by orotate phosphoribosyltransferase: pyrE (K6V31_12165).
Step 6: Orotidine 5'-phosphate => UMP. Orotidine 5'-phosphate <=> UMP + CO2 (R00965, EC 4.1.1.23). Catalysed by orotidine-5'-phosphate decarboxylase: pyrF (K6V31_14440).

## Reaction sequence 2 (genes listed for only part of it)
Step 1: UMP <=> UDP. ATP + UMP <=> ADP + UDP (R00158, EC 2.7.4.22). Catalysed by uridylate kinase: pyrH (K6V31_08630).
Step 2: UDP <=> UTP. Reaction R00156. No gene is listed for this step.
Step 3: UTP => CTP. ATP + UTP + Ammonia <=> ADP + Orthophosphate + CTP (R00571, EC 6.3.4.2). Catalysed by CTP synthase: K6V31_02190. Alternatively: ATP + UTP + L-Glutamine + H2O <=> ADP + Orthophosphate + CTP + L-Glutamate (R00573, EC 6.3.4.2). Catalysed by CTP synthase: K6V31_02190.
Step 4: CTP <=> CDP. Reaction R00570. No gene is listed for this step.

## Further reactions
UDP => dUDP. dUDP + Thioredoxin disulfide + H2O <=> Thioredoxin + UDP (R02018, EC 1.17.4.1). Catalysed by ribonucleoside-diphosphate reductase alpha chain: K6V31_07760.
dUTP => dUMP. dUTP + H2O <=> dUMP + Diphosphate (R02100, EC 3.6.1.23). Catalysed by dUTP diphosphatase: dut (K6V31_11635).
dUMP => dTMP. dUMP + 5,10-Methylenetetrahydrofolate <=> Dihydrofolate + dTMP (R02101, EC 2.1.1.45). Catalysed by thymidylate synthase: K6V31_07315.
3-Oxopropanoate => 3-Hydroxypropanoate. 3-Hydroxypropanoate + NADP+ <=> 3-Oxopropanoate + NADPH + H+ (R09289, EC 1.1.1.-). Catalysed by 3-hydroxy acid dehydrogenase / malonic semialdehyde reductase: K6V31_01025.
Uracil => UMP. UMP + Diphosphate <=> Uracil + 5-Phospho-alpha-D-ribose 1-diphosphate (R00966, EC 2.4.2.9). Catalysed by uracil phosphoribosyltransferase: upp (K6V31_10040).
UMP => Uridine. UMP + H2O <=> Uridine + Orthophosphate (R00963, EC 3.1.3.5). Catalysed by 5'-nucleotidase: K6V31_12435; 5'/3'-nucleotidase: surE (K6V31_08265).
Uridine => UMP. ATP + Uridine <=> ADP + UMP (R00964, EC 2.7.1.48). Catalysed by uridine kinase: K6V31_09720, udk (K6V31_16005).
Uridine => UMP. UTP + Uridine <=> UDP + UMP (R00967). Catalysed by uridine kinase: K6V31_09720, udk.
Uridine => UMP. GTP + Uridine <=> GDP + UMP (R00968, EC 2.7.1.48). Catalysed by uridine kinase: K6V31_09720, udk.
Uridine => UMP. ITP + Uridine <=> IDP + UMP (R00970). Catalysed by uridine kinase: K6V31_09720, udk.
Uridine <=> Uracil. Uridine + Orthophosphate <=> Uracil + alpha-D-Ribose 1-phosphate (R01876, EC 2.4.2.3). Catalysed by uridine phosphorylase: K6V31_05870.
Uridine => UMP. dGTP + Uridine <=> dGDP + UMP (R01880). Catalysed by uridine kinase: K6V31_09720, udk.
Uridine => UMP. dTTP + Uridine <=> dTDP + UMP (R02097). Catalysed by uridine kinase: K6V31_09720, udk.
Uridine => UMP. dCTP + Uridine <=> dCDP + UMP (R02327). Catalysed by uridine kinase: K6V31_09720, udk.
Uridine => UMP. dUTP + Uridine <=> dUDP + UMP (R02332). Catalysed by uridine kinase: K6V31_09720, udk.
dUMP => Deoxyuridine. dUMP + H2O <=> Deoxyuridine + Orthophosphate (R02102, EC 3.1.3.5). Catalysed by 5'-nucleotidase: K6V31_12435; 5'/3'-nucleotidase: surE.
Deoxyuridine => dUMP. ATP + Deoxyuridine <=> ADP + dUMP (R02099, EC 2.7.1.21). Catalysed by thymidine kinase: K6V31_08760.
Deoxyuridine <=> Uracil. Deoxyuridine + Orthophosphate <=> Uracil + 2-Deoxy-D-ribose 1-phosphate (R02484, EC 2.4.2.3). Catalysed by uridine phosphorylase: K6V31_05870.
dTMP => Thymidine. dTMP + H2O <=> Thymidine + Orthophosphate (R01569, EC 3.1.3.5). Catalysed by 5'-nucleotidase: K6V31_12435; 5'/3'-nucleotidase: surE.
Thymidine => dTMP. ATP + Thymidine <=> ADP + dTMP (R01567, EC 2.7.1.21). Catalysed by thymidine kinase: K6V31_08760.
dTTP => dTMP. dTTP + H2O <=> dTMP + Diphosphate (R11323, EC 3.6.1.-). Catalysed by nucleoside triphosphate pyrophosphatase: K6V31_15680.
UTP => UMP. UTP + H2O <=> UMP + Diphosphate (R00662, EC 3.6.1.-). Catalysed by nucleoside triphosphate pyrophosphatase: K6V31_15680.
UTP => dUTP. UTP + Formate <=> dUTP + CO2 + H2O (R11635, EC 1.1.98.6). Catalysed by ribonucleoside-triphosphate reductase (formate): K6V31_03925.
CTP => CMP. CTP + H2O <=> CMP + Diphosphate (R00515, EC 3.6.1.-). Catalysed by nucleoside triphosphate pyrophosphatase: K6V31_15680.
Cytidine => CMP. ATP + Cytidine <=> ADP + CMP (R00513, EC 2.7.1.48). Catalysed by uridine kinase: K6V31_09720, udk.
CMP => Cytidine. CMP + H2O <=> Cytidine + Orthophosphate (R00511, EC 3.1.3.5). Catalysed by 5'-nucleotidase: K6V31_12435; 5'/3'-nucleotidase: surE.
Cytidine => CMP. UTP + Cytidine <=> UDP + CMP (R00516). Catalysed by uridine kinase: K6V31_09720, udk.
CMP <=> CDP. ATP + CMP <=> ADP + CDP (R00512, EC 2.7.4.25). Catalysed by CMP/dCMP kinase: cmk (K6V31_07385).
CDP => dCDP. dCDP + Thioredoxin disulfide + H2O <=> Thioredoxin + CDP (R02024, EC 1.17.4.1). Catalysed by ribonucleoside-diphosphate reductase alpha chain: K6V31_07760.
dCMP => dUMP. dCMP + H2O <=> dUMP + Ammonia (R01663, EC 3.5.4.12). Catalysed by dCMP deaminase: K6V31_14650.
dCMP => Deoxycytidine. dCMP + H2O <=> Deoxycytidine + Orthophosphate (R01664, EC 3.1.3.5). Catalysed by 5'-nucleotidase: K6V31_12435; 5'/3'-nucleotidase: surE.
dCMP <=> dCDP. ATP + dCMP <=> ADP + dCDP (R01665, EC 2.7.4.25). Catalysed by CMP/dCMP kinase: cmk.
Deoxycytidine => Deoxyuridine. Deoxycytidine + H2O <=> Deoxyuridine + Ammonia (R02485, EC 3.5.4.5). Catalysed by cytidine deaminase: K6V31_04040.
Cytidine => CMP. GTP + Cytidine <=> GDP + CMP (R00517, EC 2.7.1.48). Catalysed by uridine kinase: K6V31_09720, udk.
Cytidine => CMP. dATP + Cytidine <=> dADP + CMP (R01548). Catalysed by uridine kinase: K6V31_09720, udk.
Cytidine => Uridine. Cytidine + H2O <=> Uridine + Ammonia (R01878, EC 3.5.4.5). Catalysed by cytidine deaminase: K6V31_04040.
Cytidine => CMP. dGTP + Cytidine <=> dGDP + CMP (R02091). Catalysed by uridine kinase: K6V31_09720, udk.
Cytidine => CMP. dCTP + Cytidine <=> dCDP + CMP (R02371). Catalysed by uridine kinase: K6V31_09720, udk.
Cytidine => CMP. dUTP + Cytidine <=> dUDP + CMP (R02372). Catalysed by uridine kinase: K6V31_09720, udk.
CTP => dCTP. CTP + Formate <=> dCTP + CO2 + H2O (R11636, EC 1.1.98.6). Catalysed by ribonucleoside-triphosphate reductase (formate): K6V31_03925.
2',3'-Cyclic UMP => 3'-UMP. 2',3'-Cyclic UMP + H2O <=> 3'-UMP (R03538, EC 3.1.4.16). Catalysed by 2',3'-cyclic-nucleotide 2'-phosphodiesterase / 3'-nucleotidase: K6V31_00655.
3'-UMP => Uridine. 3'-UMP + H2O <=> Uridine + Orthophosphate (R01877, EC 3.1.3.6). Catalysed by 2',3'-cyclic-nucleotide 2'-phosphodiesterase / 3'-nucleotidase: K6V31_00655; 5'/3'-nucleotidase: surE.
2',3'-Cyclic CMP => 3'-CMP. 2',3'-Cyclic CMP + H2O <=> 3'-CMP (R03929, EC 3.1.4.16). Catalysed by 2',3'-cyclic-nucleotide 2'-phosphodiesterase / 3'-nucleotidase: K6V31_00655.
3'-CMP => Cytidine. 3'-CMP + H2O <=> Cytidine + Orthophosphate (R02370, EC 3.1.3.6). Catalysed by 2',3'-cyclic-nucleotide 2'-phosphodiesterase / 3'-nucleotidase: K6V31_00655; 5'/3'-nucleotidase: surE.

## Compounds on the reference map, across all species
UDP; DNA; RNA; CMP; CTP; L-Glutamine; UTP; Urea; beta-Alanine; UMP; Uracil; CDP; 5-Phospho-alpha-D-ribose 1-diphosphate; Carbamoyl phosphate; Thymine; Thymidine; 3-Oxopropanoate; dCMP; Orotate; Uridine; (S)-Dihydroorotate; dTDP; dTMP; dUMP; Cytosine; Malonate; 5,6-Dihydrouracil; N-Carbamoyl-L-aspartate; dCTP; dTTP; dUTP; Cytidine; Deoxyuridine; 2-Deoxy-D-ribose 1-phosphate; dCDP; Barbiturate; Deoxycytidine; 3',5'-Cyclic CMP; 3-Hydroxypropanoate; Orotidine 5'-phosphate; Pseudouridine 5'-phosphate; (R)-3-Amino-2-methylpropanoate; dUDP; 3'-UMP; Carbamate; Pseudouridine; Methylmalonate; 2',3'-Cyclic CMP; 2',3'-Cyclic UMP; 5-Methylcytosine; 3-Ureidopropionate; 5-Hydroxymethyldeoxycytidylate; 5-Methylbarbiturate; 3'-CMP; P1,P4-Bis(5'-uridyl) tetraphosphate; 2'-Deoxy-5-hydroxymethylcytidine-5'-diphosphate; 2'-Deoxy-5-hydroxymethylcytidine-5'-triphosphate; 3-Oxo-3-ureidopropanoate; (Z)-3-Ureidoacrylate peracid; (Z)-3-Peroxyaminoacrylate; Aminoacrylate; Ureidoacrylate; 3-Oxo-3-ureidoisobutyrate; (R)-5,6-Dihydrothymine; (R)-3-Ureidoisobutyrate; 3',5'-Cyclic UMP

Name of this pathway: Pyrimidine metabolism - Bacteroides stercoris
KEGG pathway bste00240
Class: Metabolism > Nucleotide metabolism

## Modules complete in this genome
De novo pyrimidine biosynthesis, glutamine (+ PRPP) => UMP (M00051)

## Related pathways
Pentose phosphate pathway; Arginine biosynthesis; Alanine, aspartate and glutamate metabolism; Valine, leucine and isoleucine degradation; beta-Alanine metabolism
